Detoxification

Organism: Humulus lupulus var. lupulus
Source: Plant Reactome R-HLP-9613003

Inferred computationally, by protein orthology, from the curated rice pathway; names of forms and residue numbers follow that pathway's proteins.

Parent pathway: Metabolism and regulation
Contains the pathways:
- Reactive oxygen species (ROS) homeostasis

Members (sub-pathways included) (15): HUMLU_pri_000196F.g94.t1, HUMLU_pri_000238F.g6.t1, HUMLU_pri_000241F.g87.t1, HUMLU_pri_000468F.g22.t2, HUMLU_pri_000866F.g41.t1, HUMLU_pri_001092F.g15.t1, HUMLU_pri_001094F.g24.t1, HUMLU_pri_003433F.g18.t1, HUMLU_pri_004261F.g14.t1, HUMLU_pri_004660F.g13.t2, HUMLU_pri_004860F.g4.t1, HUMLU_pri_005281F.g7.t2, HUMLU_pri_006311F.g5.t2, HUMLU_pri_009220F.g3.t1, HUMLU_pri_010177F.g1.t1
Oryza sativa Japonica Group genes: CPK13, CPK5, RBOHE, RBOHF